EMBL GEMs Pseudovibrio ascidiaceicola DSM 16392: Galactose metabolism
Organism: Pseudovibrio ascidiaceicola DSM 16392
3 reactions and 1 gene.
The model file names no subsystems; reactions are grouped by the subsystem or pathway that their identifiers have in BiGG, VMH, KEGG or MetaCyc, so a group may be only a fragment of its pathway.

1. Galactose 1 phosphate uridylyltransferase, EC 2.7.7.64
   Alpha-D-Galactose 1-phosphate + H+ + UTP ⇌ Diphosphate + UDPgalactose  (cytosol)

2. Beta-glucuronidase (tryptophanyl)
   H2O + Tryptophanyl-beta-D-glucuronide → D-Glucuronate + H+ + L-Tryptophan  (cytosol)
   Genes: WP_093518594.1

3. Glucuronosyltransferase (tryptophanyl)
   L-Tryptophan + UDP-D-glucuronate ⇌ UDP + Tryptophanyl-beta-D-glucuronide  (cytosol)